Pathway: Pentose phosphate pathway - Capnocytophaga stomatis
KEGG pathway csto00030
Organism: Capnocytophaga stomatis (Prokaryotes > Bacteria > Bacteroidota > Capnocytophaga)
Projected from a reference pathway through KEGG orthologs, so not all of it need apply to this organism.
Class: Metabolism > Carbohydrate metabolism

The pentose phosphate pathway is a process of glucose turnover that produces NADPH as reducing equivalents and pentoses as essential parts of nucleotides. There are two different phases in the pathway. One is irreversible oxidative phase in which glucose-6P is converted to ribulose-5P by oxidative decarboxylation, and NADPH is generated. The other is reversible non-oxidative phase in which phosphorylated sugars are interconverted to generate xylulose-5P, ribulose-5P, and ribose-5P. Phosphoribosyl pyrophosphate (PRPP) formed from ribose-5P is an activated compound used in the biosynthesis of histidine and purine/pyrimidine nucleotides. This pathway map also shows the Entner-Doudoroff pathway where 6-P-gluconate is dehydrated and then cleaved into pyruvate and glyceraldehyde-3P.

## Pentose phosphate pathway, non-oxidative phase, fructose-6P => ribose-5P (module M00007, complete in this genome)
(1) D-Fructose 6-phosphate + D-Glyceraldehyde 3-phosphate <=> D-Erythrose 4-phosphate + D-Xylulose 5-phosphate (R01067, EC 2.2.1.1). Catalysed by transketolase: CGC58_00135, CGC58_00170.
(2) D-Erythrose 4-phosphate + D-Fructose 6-phosphate <=> Sedoheptulose 7-phosphate + D-Glyceraldehyde 3-phosphate. Sedoheptulose 7-phosphate + D-Glyceraldehyde 3-phosphate <=> D-Erythrose 4-phosphate + D-Fructose 6-phosphate (R08575, EC 2.2.1.2). Catalysed by transaldolase: fsa (CGC58_07805).
(3) Sedoheptulose 7-phosphate + D-Glyceraldehyde 3-phosphate <=> D-Ribose 5-phosphate + D-Xylulose 5-phosphate (R01641, EC 2.2.1.1). Catalysed by transketolase: CGC58_00135, CGC58_00170.
(4) D-Xylulose 5-phosphate <=> D-Ribulose 5-phosphate. D-Ribulose 5-phosphate <=> D-Xylulose 5-phosphate (R01529, EC 5.1.3.1). Catalysed by ribulose-phosphate 3-epimerase: CGC58_10670.
(5) D-Ribulose 5-phosphate <=> D-Ribose 5-phosphate. D-Ribose 5-phosphate <=> D-Ribulose 5-phosphate (R01056, EC 5.3.1.6). Catalysed by ribose 5-phosphate isomerase B: rpiB (CGC58_06565).

## Pentose phosphate pathway (Pentose phosphate cycle) (module M00004, partly present)
(1) beta-D-Glucose 6-phosphate => D-Glucono-1,5-lactone 6-phosphate. Reaction R02736 or R10907. No gene is listed for this step.
(2) D-Glucono-1,5-lactone 6-phosphate => 6-Phospho-D-gluconate. D-Glucono-1,5-lactone 6-phosphate + H2O <=> 6-Phospho-D-gluconate (R02035, EC 3.1.1.31). Catalysed by 6-phosphogluconolactonase: CGC58_09670.
(3) 6-Phospho-D-gluconate => D-Ribulose 5-phosphate. Reaction R01528 or R10221. No gene is listed for this step.
(4) D-Ribulose 5-phosphate <=> D-Xylulose 5-phosphate. Reaction R01529 (CGC58_10670), as in step 4 of module M00007.
(5) From the product of step 3: D-Ribulose 5-phosphate <=> D-Ribose 5-phosphate. Reaction R01056 (rpiB), as in step 5 of module M00007.
(6) D-Ribose 5-phosphate + D-Xylulose 5-phosphate <=> Sedoheptulose 7-phosphate + D-Glyceraldehyde 3-phosphate. Reaction R01641 (CGC58_00135, CGC58_00170), as in step 3 of module M00007.
(7) Sedoheptulose 7-phosphate + D-Glyceraldehyde 3-phosphate <=> D-Erythrose 4-phosphate + D-Fructose 6-phosphate. Reaction R08575 (fsa), as in step 2 of module M00007.
(8) D-Erythrose 4-phosphate + D-Xylulose 5-phosphate <=> D-Fructose 6-phosphate + D-Glyceraldehyde 3-phosphate. Reaction R01067 (CGC58_00135, CGC58_00170), as in step 1 of module M00007.
(9) D-Fructose 6-phosphate <=> alpha-D-Glucose 6-phosphate. alpha-D-Glucose 6-phosphate <=> D-Fructose 6-phosphate (R13199, EC 5.3.1.9). Catalysed by glucose-6-phosphate isomerase: CGC58_07900.
(10) alpha-D-Glucose 6-phosphate <=> beta-D-Glucose 6-phosphate (R02739, EC 5.3.1.9). Catalysed by glucose-6-phosphate isomerase: CGC58_07900.

## Formaldehyde assimilation, ribulose monophosphate pathway (module M00345, partly present)
(1) D-Ribulose 5-phosphate + Formaldehyde <=> D-arabino-Hex-3-ulose 6-phosphate. Reaction R05338. No gene is listed for this step.
(2) D-arabino-Hex-3-ulose 6-phosphate <=> D-Fructose 6-phosphate. Reaction R05339. No gene is listed for this step.
(3) D-Fructose 6-phosphate => D-Fructose 1,6-bisphosphate. ATP + D-Fructose 6-phosphate <=> ADP + D-Fructose 1,6-bisphosphate (R00756, EC 2.7.1.11). Catalysed by 6-phosphofructokinase 1: pfkA (CGC58_11075).
(4) D-Fructose 1,6-bisphosphate <=> D-Glyceraldehyde 3-phosphate. D-Fructose 1,6-bisphosphate <=> Glycerone phosphate + D-Glyceraldehyde 3-phosphate (R01068, EC 4.1.2.13). Catalysed by fructose-bisphosphate aldolase, class II: CGC58_00425.

## Further reactions
- D-Ribose 5-phosphate <=> 5-Phospho-alpha-D-ribose 1-diphosphate. ATP + D-Ribose 5-phosphate <=> AMP + 5-Phospho-alpha-D-ribose 1-diphosphate (R01049, EC 2.7.6.1). Catalysed by ribose-phosphate pyrophosphokinase: CGC58_03740.
- D-Fructose 1,6-bisphosphate => D-Fructose 6-phosphate. D-Fructose 1,6-bisphosphate + H2O <=> D-Fructose 6-phosphate + Orthophosphate (R00762, EC 3.1.3.11). Catalysed by fructose-1,6-bisphosphatase I: CGC58_06655.
- alpha-D-Glucose 6-phosphate <=> beta-D-Fructose 6-phosphate (R02740, EC 5.3.1.9). Catalysed by glucose-6-phosphate isomerase: CGC58_07900.
- alpha-D-Ribose 1-phosphate <=> D-Ribose 5-phosphate (R01057, EC 5.4.2.2). Catalysed by phosphoglucomutase: CGC58_09755.
- 2-Deoxy-D-ribose 5-phosphate <=> D-Glyceraldehyde 3-phosphate. 2-Deoxy-D-ribose 5-phosphate <=> D-Glyceraldehyde 3-phosphate + Acetaldehyde (R01066, EC 4.1.2.4). Catalysed by deoxyribose-phosphate aldolase: deoC (CGC58_04085).

## Modules complete in this genome
- PRPP biosynthesis, ribose-5P => PRPP (M00005)
- Pentose phosphate pathway, non-oxidative phase, fructose-6P => ribose-5P (M00007)
